# Fatty acid biosynthesis - Sporosarcina ureae
KEGG pathway sure00061
Organism: Sporosarcina ureae (Prokaryotes > Bacteria > Bacilli > Sporosarcina)
Genes are placed on KEGG's reference pathway by orthology. The organism may not use every step.
Only part of this genome's gene assignments is listed here.
Class: Metabolism > Lipid metabolism

## Reactions
- Acetoacetyl-[acp] <=> (3R)-3-Hydroxybutanoyl-[acyl-carrier protein]. (3R)-3-Hydroxybutanoyl-[acyl-carrier protein] + NADP+ <=> Acetoacetyl-[acp] + NADPH + H+ (R04533, EC 1.1.1.100). Catalysed by 3-oxoacyl-[acyl-carrier protein] reductase: SporoP32a_14730.
- 3-Oxohexanoyl-[acp] <=> (3R)-3-Hydroxyhexanoyl-[acyl-carrier protein]. (3R)-3-Hydroxyhexanoyl-[acyl-carrier protein] + NADP+ <=> 3-Oxohexanoyl-[acp] + NADPH + H+ (R04953, EC 1.1.1.100). Catalysed by 3-oxoacyl-[acyl-carrier protein] reductase: SporoP32a_14730.
- 3-Oxooctanoyl-[acp] <=> (3R)-3-Hydroxyoctanoyl-[acyl-carrier protein]. (3R)-3-Hydroxyoctanoyl-[acyl-carrier protein] + NADP+ <=> 3-Oxooctanoyl-[acp] + NADPH + H+ (R04536, EC 1.1.1.100). Catalysed by 3-oxoacyl-[acyl-carrier protein] reductase: SporoP32a_14730.
- 3-Oxodecanoyl-[acp] <=> (3R)-3-Hydroxydecanoyl-[acyl-carrier protein]. (3R)-3-Hydroxydecanoyl-[acyl-carrier protein] + NADP+ <=> 3-Oxodecanoyl-[acp] + NADPH (R04534, EC 1.1.1.100). Catalysed by 3-oxoacyl-[acyl-carrier protein] reductase: SporoP32a_14730.
- 3-Oxododecanoyl-[acp] <=> (3R)-3-Hydroxydodecanoyl-[acyl-carrier protein]. (3R)-3-Hydroxydodecanoyl-[acyl-carrier protein] + NADP+ <=> 3-Oxododecanoyl-[acp] + NADPH + H+ (R04964, EC 1.1.1.100). Catalysed by 3-oxoacyl-[acyl-carrier protein] reductase: SporoP32a_14730.
- 3-Oxotetradecanoyl-[acp] <=> (3R)-3-Hydroxytetradecanoyl-[acyl-carrier protein]. (3R)-3-Hydroxytetradecanoyl-[acyl-carrier protein] + NADP+ <=> 3-Oxotetradecanoyl-[acp] + NADPH + H+ (R04566, EC 1.1.1.100). Catalysed by 3-oxoacyl-[acyl-carrier protein] reductase: SporoP32a_14730.
- 3-Oxohexadecanoyl-[acp] <=> (3R)-3-Hydroxypalmitoyl-[acyl-carrier protein]. (3R)-3-Hydroxypalmitoyl-[acyl-carrier protein] + NADP+ <=> 3-Oxohexadecanoyl-[acp] + NADPH + H+ (R04543, EC 1.1.1.100). Catalysed by 3-oxoacyl-[acyl-carrier protein] reductase: SporoP32a_14730.
- Acetyl-CoA <=> Malonyl-CoA. ATP + Acetyl-CoA + HCO3- <=> ADP + Orthophosphate + Malonyl-CoA (R00742, EC 6.4.1.2). Catalysed by acetyl-CoA carboxylase biotin carboxyl carrier protein: SporoP32a_02430.
- Hexadecanoic acid => Palmitoyl-CoA. ATP + Hexadecanoic acid + CoA <=> AMP + Palmitoyl-CoA + Diphosphate (R01280, EC 6.2.1.3). Catalysed by long-chain-fatty-acid---CoA ligase: SporoP32a_02540, SporoP32a_13400.
- 3-Oxoacyl-[acyl-carrier protein] <=> (3R)-3-Hydroxyacyl-[acyl-carrier protein]. (3R)-3-Hydroxyacyl-[acyl-carrier protein] + NADP+ <=> 3-Oxoacyl-[acyl-carrier protein] + NADPH + H+ (R02767, EC 1.1.1.100). Catalysed by 3-oxoacyl-[acyl-carrier protein] reductase: SporoP32a_14730.
- 3-Oxostearoyl-[acp] <=> (3R)-3-Hydroxyoctadecanoyl-[acyl-carrier protein]. 3-Oxostearoyl-[acp] + NADPH + H+ <=> (3R)-3-Hydroxyoctadecanoyl-[acyl-carrier protein] + NADP+ (R07763, EC 1.1.1.100). Catalysed by 3-oxoacyl-[acyl-carrier protein] reductase: SporoP32a_14730.
- Long-chain fatty acid => Long-chain acyl-CoA. ATP + Long-chain fatty acid + CoA <=> AMP + Diphosphate + Long-chain acyl-CoA (R00390, EC 6.2.1.3). Catalysed by long-chain-fatty-acid---CoA ligase: SporoP32a_02540, SporoP32a_13400.

## Modules complete in this genome
- beta-Oxidation, acyl-CoA synthesis (M00086)
- Fatty acid biosynthesis, elongation (M00083)
